Human cytomegalovirus infection - Piliocolobus tephrosceles (Ugandan red Colobus)
KEGG pathway pteh05163
Organism: Piliocolobus tephrosceles (Ugandan red Colobus) (Eukaryotes > Animals > Mammals > Primates)
Genes are placed on KEGG's reference pathway by orthology. The organism may not use every step.
Class: Human Diseases > Infectious disease: viral

## Interactions and regulation (reference wiring, genes placed by orthology)
  PDGFRA activates PIK3CA group (PIK3CA, PIK3CB, PIK3CD, PIK3R1, PIK3R3, PIK3R2) and GRB2.
  GRB2 activates SOS1/SOS2.
  SOS1/SOS2 activates KRAS/NRAS.
  KRAS/NRAS activates RAF1.
  RAF1 activates MAP2K1/MAP2K2 by phosphorylation.
  MAP2K1/MAP2K2 activates MAPK3/MAPK1 by phosphorylation.
  MAPK3/MAPK1 activates ELK1 and 111541933 [SP1].
  PIK3CA group activates Phosphatidylinositol-3,4,5-trisphosphate.
  Phosphatidylinositol-3,4,5-trisphosphate activates AKT1/AKT3/AKT2.
  AKT1/AKT3/AKT2 activates CHUK/IKBKB by phosphorylation.
  AKT1/AKT3/AKT2 inhibits the complex of TSC2 + TSC1.
  The complex of TSC2 + TSC1 inhibits RHEB.
  RHEB activates MTOR.
  MTOR inhibits EIF4EBP1 by phosphorylation.
  MTOR activates RPS6KB2 by phosphorylation.
  CHUK/IKBKB indirectly activates NFKB1/RELA.
  EGFR activates GRB2.
  EGFR indirectly activates PIK3CA group.
  TNF activates TNFRSF1A.
  TNFRSF1A activates the complex of RIPK1 + TRADD + TRAF5 + TRAF2.
  The complex of RIPK1 + TRADD + TRAF5 + TRAF2 activates CHUK/IKBKB.
  CHUK/IKBKB phosphorylates NFKBIA.
  NFKBIA dissociates from NFKB1/RELA.
  NFKB1/RELA induces expression of 111526876 [CCL2], CCL5, CXCL8 and IL6.
  The complex of ITGAV + ITGB3 activates SRC.
  SRC activates RAC1/RAC2/RAC3.
  RAC1/RAC2/RAC3 inhibits RHOA.
  CGAS activates Cyclic GMP-AMP.
  Cyclic GMP-AMP activates 111528436 [STING1]/113224863 [STING1].
  111528436 [STING1]/113224863 [STING1] activates TBK1/111539247 [TBK1].
  TBK1/111539247 [TBK1] activates IRF3 by phosphorylation.
  IRF3 induces expression of 111526141 [IFNA] group (111526141 [IFNA], 111537187 [IFNA], 111537188 [IFNA], 111537189 [IFNA], 111537190 [IFNA], 111537191 [IFNA]) and IFNB1.
  IL1B activates IL1R1.
  IL1R1 indirectly activates CHUK/IKBKB.
  GNB1 group (GNB1, GNB2, GNB3, GNB4, GNB5, GNG2, GNG3, GNG4, GNG5, GNG7, GNG10, GNG12, GNG13, GNGT2, 111551379 [GNG11], 111552373 [GNG11]) activates PIK3CA group.
  GNA11/111543374 [GNAQ] activates PLCB3 group (PLCB3, PLCB2, PLCB4, PLCB1).
  PLCB3 group activates D-myo-Inositol 1,4,5-trisphosphate and Diacylglycerol.
  D-myo-Inositol 1,4,5-trisphosphate activates ITPR1/ITPR2/ITPR3.
  Calcium cation activates CALM3 group (CALM3, CALML6, CALM1, CALML4, CALM2, CALML3, CALML5, 111527468 [CALM], 111540495 [CALM], 111549204 [CALM], 111552555 [CALM], 111552915 [CALM], 111553144 [CALM], 111554058 [CALM]).
  CALM3 group binds PPP3CB group (PPP3CB, PPP3CC, PPP3CA, PPP3R2, PPP3R1).
  PPP3CB group activates NFATC1 group (NFATC1, NFATC2, NFATC3, NFATC4) by dephosphorylation.
  NFATC1 group induces expression of CXCL8 and PTGS2.
  PTGS2 indirectly activates Prostaglandin E2.
  Prostaglandin E2 activates PTGER1 group (PTGER1, PTGER2, PTGER3, PTGER4).
  PTGER1 group activates GNAS/111555638 [GNAS], GNAI1 group (GNAI1, GNAI2, GNAI3, GNAO1) and GNB1 group.
  PIK3CA group indirectly activates AKT1/AKT3/AKT2.
  AKT1/AKT3/AKT2 inhibits GSK3B.
  GSK3B inhibits CTNNB1.
  CTNNB1 induces expression of CCND1 and MYC.
  GNAI1 group inhibits ADCY2 group (ADCY2, ADCY3, ADCY4, ADCY5, ADCY6, ADCY7, ADCY8, ADCY9).
  ADCY2 group indirectly activates PRKACA/PRKACB/PRKACG.
  PRKACA/PRKACB/PRKACG indirectly activates CTNNB1.
  GNAS/111555638 [GNAS] activates ADCY2 group.
  GNA12/GNA13 activates ARHGEF1 group (ARHGEF1, ARHGEF11, ARHGEF12, AKAP13).
  ARHGEF1 group activates RHOA.
  RHOA activates ROCK1/ROCK2.
  ROCK1/ROCK2 activates CTNNB1.
  IL6 activates IL6R.
  IL6R activates JAK1.
  JAK1 activates 111537369 [STAT3].
  111537369 [STAT3] induces expression of CCND1, PTGS2 and VEGFA.
  GNB1 group activates PLCB3 group.
  GNB1 group indirectly activates RHOA.
  RHOA indirectly activates MAP2K6.
  MAP2K6 activates MAPK12 group (MAPK12, MAPK14, MAPK13, MAPK11).
  MAPK12 group indirectly activates CREB1 group (CREB1, ATF2, ATF4, CREB3L3, CREB3L2, CREB3, CREB3L4, CREB3L1, CREB5, ATF6B, 111548140 [ATF4]).
  CXCL12 activates CXCR4.
  CXCR4 activates GNB1 group.
  PRKACA/PRKACB/PRKACG activates CREB1 group.
  Calcium cation activates PRKCA/PRKCB/PRKCG.
  PRKCA/PRKCB/PRKCG indirectly activates PTK2B.
  PTK2B activates the complex of PTK2 + CRK/CRKL + BCAR1 + 111537633 [PXN].
  IL10RA/IL10RB activates JAK1.
  The complex of TAP1/TAP2 + TAPBP binds the complex of 111529489 [PDIA3]/113219831 [PDIA3] + CALR/111523056 [CALR].
  The complex of 111529489 [PDIA3]/113219831 [PDIA3] + CALR/111523056 [CALR] binds 111525936 [MHC1] group (111525936 [MHC1], 111527830 [MHC1], 111527873 [MHC1], 111531230 [MHC1], 111532532 [MHC1], 111532737 [MHC1], 111533914 [MHC1], 111534256 [MHC1], 111534983 [MHC1], 113220632 [MHC1]).
  111525936 [MHC1] group binds B2M.
  MDM2 inhibits TP53.
  TP53 induces expression of CDKN1A.
  CDKN1A inhibits the complex of CDK4/CDK6 + CCND1.
  The complex of CDK4/CDK6 + CCND1 phosphorylates RB1.
  RB1 dissociates from E2F1/E2F2/E2F3.
  CCL5 activates CCR1/CCR3/CCR5.
  TNFRSF1A binds TRADD.
  TRADD activates FADD.
  FADD activates CASP8.
  CASP8 activates BID and CASP3/111551382 [CASP3].
  BID activates BAX and BAK1.
  BAK1 activates CYCS group (CYCS, 111524229 [CYC], 111525268 [CYC], 111526887 [CYC], 111528103 [CYC], 111534452 [CYC], 111539464 [CYC], 111540111 [CYC], 111541425 [CYC], 111543337 [CYC], 111543628 [CYC], 111545049 [CYC], 111551227 [CYC], 111551298 [CYC], 111551797 [CYC], 111555014 [CYC]).
  CYCS group activates CASP9.
  CASP9 activates CASP3/111551382 [CASP3].
  BAX activates CYCS group.
  FASLG activates FAS.
  FAS activates FADD.

## Genes
  PIK3CA (111521403): phosphatidylinositol 4,5-bisphosphate 3-kinase catalytic subunit alpha isoform [K00922; EC 2.7.1.153]
  PIK3CB (111523340): phosphatidylinositol 4,5-bisphosphate 3-kinase catalytic subunit beta isoform [K00922; EC 2.7.1.153]
  PIK3CD (111544647): phosphatidylinositol 4,5-bisphosphate 3-kinase catalytic subunit delta isoform isoform X1 [K00922; EC 2.7.1.153]
  CDK4 (111541790): cyclin-dependent kinase 4 [K02089; EC 2.7.11.22]
  CDK6 (111552475): cyclin-dependent kinase 6 [K02091; EC 2.7.11.22]
  CTNNB1 (111555526): catenin beta-1 [K02105]
  BAX (111520083): apoptosis regulator BAX isoform X1 [K02159]
  CALM3 (111520111): calmodulin-3 isoform X2 [K02183]
  111527468: calmodulin-like [K02183]
  CALML6 (111533474): calmodulin-like protein 6 [K02183]
  CALM1 (111538211): calmodulin-1 [K02183]
  111540495: calmodulin [K02183]
  CALML4 (111548339): LOW QUALITY PROTEIN: calmodulin-like protein 4 [K02183]
  111549204: calmodulin-alpha-like [K02183]
  CALM2 (111550424): calmodulin-2 [K02183]
  111552555: calmodulin-like [K02183]
  111552915: calmodulin-like [K02183]
  111553144: calmodulin-alpha-like [K02183]
  111554058: calmodulin-like [K02183]
  CALML3 (111554863): calmodulin-like protein 3 [K02183]
  CALML5 (111554874): calmodulin-like protein 5 [K02183]
  CASP3 (111548479): caspase-3 isoform X1 [K02187; EC 3.4.22.56]
  111551382: caspase-3-like isoform X1 [K02187; EC 3.4.22.56]
  FADD (111522332): FAS-associated death domain protein [K02373]
  NFKB1 (111547971): nuclear factor NF-kappa-B p105 subunit isoform X1 [K02580]
  PIK3R1 (111539891): phosphatidylinositol 3-kinase regulatory subunit alpha isoform X1 [K02649]
  PIK3R3 (111548774): phosphatidylinositol 3-kinase regulatory subunit gamma [K02649]
  PIK3R2 (111554247): phosphatidylinositol 3-kinase regulatory subunit beta [K02649]
  PRKCA (111542503): protein kinase C alpha type isoform X1 [K02677; EC 2.7.11.13]
  RIPK1 (111548565): receptor-interacting serine/threonine-protein kinase 1 [K02861; EC 2.7.11.1]
  GSK3B (111543871): glycogen synthase kinase-3 beta isoform X1 [K03083; EC 2.7.11.26]
  SOS1 (111545353): son of sevenless homolog 1 isoform X1 [K03099]
  SOS2 (111549528): son of sevenless homolog 2 isoform X1 [K03099]
  TNF (111523940): tumor necrosis factor [K03156]
  TNFRSF1A (111555942): tumor necrosis factor receptor superfamily member 1A [K03158]
  TRADD (111541333): tumor necrosis factor receptor type 1-associated DEATH domain protein isoform X1 [K03171]
  TRAF2 (111553030): TNF receptor-associated factor 2 isoform X1 [K03173; EC 2.3.2.27]
  CCR1 (111555471): C-C chemokine receptor type 1 [K04176]
  CCR3 (111555470): C-C chemokine receptor type 3 isoform X1 [K04178]
  CCR5 (111555364): C-C chemokine receptor type 5 [K04180]
  CXCR4 (111527474): C-X-C chemokine receptor type 4 [K04189]
  PTGER1 (111554338): prostaglandin E receptor 1 [K04258]
  PTGER2 (111549502): prostaglandin E receptor 2 [K04259]
  PTGER3 (111540884): prostaglandin E receptor 3 [K04260]
  PTGER4 (111545493): prostaglandin E receptor 4 [K04261]
  PRKACA (111523821): LOW QUALITY PROTEIN: cAMP-dependent protein kinase catalytic subunit alpha [K04345; EC 2.7.11.11]
  PRKACB (111540404): cAMP-dependent protein kinase catalytic subunit beta isoform X1 [K04345; EC 2.7.11.11]
  PRKACG (111543418): cAMP-dependent protein kinase catalytic subunit gamma isoform X1 [K04345; EC 2.7.11.11]
  GNA12 (111523703): LOW QUALITY PROTEIN: guanine nucleotide-binding protein subunit alpha-12 [K04346]
  GNG12 (111541090): guanine nucleotide-binding protein G(I)/G(S)/G(O) subunit gamma-12 [K04347]
  PPP3CB (111537850): serine/threonine-protein phosphatase 2B catalytic subunit beta isoform isoform X1 [K04348; EC 3.1.3.16]
  PPP3CC (111545684): serine/threonine-protein phosphatase 2B catalytic subunit gamma isoform isoform X1 [K04348; EC 3.1.3.16]
  PPP3CA (111547968): serine/threonine-protein phosphatase 2B catalytic subunit alpha isoform isoform X1 [K04348; EC 3.1.3.16]
  EGFR (111555709): epidermal growth factor receptor isoform X1 [K04361; EC 2.7.10.1]
  PDGFRA (111520430): platelet-derived growth factor receptor alpha isoform X1 [K04363; EC 2.7.10.1]
  GRB2 (111542428): growth factor receptor-bound protein 2 [K04364]
  RAF1 (111546904): RAF proto-oncogene serine/threonine-protein kinase isoform X1 [K04366; EC 2.7.11.1]
  MAP2K1 (111548354): dual specificity mitogen-activated protein kinase kinase 1 [K04368; EC 2.7.12.2]
  MAP2K2 (111521954): dual specificity mitogen-activated protein kinase kinase 2 [K04369; EC 2.7.12.2]
  MAPK3 (111525729): mitogen-activated protein kinase 3 isoform X1 [K04371; EC 2.7.11.24]
  MAPK1 (111530673): mitogen-activated protein kinase 1 [K04371; EC 2.7.11.24]
  111548140: cyclic AMP-dependent transcription factor ATF-4 [K04374]
  ATF4 (111548991): cyclic AMP-dependent transcription factor ATF-4 [K04374]
  ELK1 (111535736): ETS domain-containing protein Elk-1 [K04375]
  MYC (111550563): myc proto-oncogene protein [K04377]
  IL1R1 (111542169): interleukin-1 receptor type 1 isoform X1 [K04386]
  FASLG (111539343): tumor necrosis factor ligand superfamily member 6 [K04389]
  FAS (111551313): tumor necrosis factor receptor superfamily member 6 isoform X1 [K04390]
  RAC1 (111530500): ras-related C3 botulinum toxin substrate 1 [K04392]
  CASP8 (111547169): caspase-8 isoform X1 [K04398; EC 3.4.22.61]
  CASP9 (111527287): caspase-9 isoform X1 [K04399; EC 3.4.22.62]
  MAP2K6 (111542478): dual specificity mitogen-activated protein kinase kinase 6 isoform X1 [K04433; EC 2.7.12.2]
  CRK (111530638): adapter molecule crk isoform X1 [K04438]
  CRKL (111530661): crk-like protein [K04438]
  MAPK12 (111532954): mitogen-activated protein kinase 12 [K04441; EC 2.7.11.24]
  MAPK14 (111542972): mitogen-activated protein kinase 14 isoform X1 [K04441; EC 2.7.11.24]
  MAPK13 (111542973): mitogen-activated protein kinase 13 isoform X1 [K04441; EC 2.7.11.24]
  MAPK11 (111549140): mitogen-activated protein kinase 11 isoform X1 [K04441; EC 2.7.11.24]
  NFATC1 (111551042): nuclear factor of activated T-cells, cytoplasmic 1 isoform X1 [K04446]
  ATF2 (111542753): cyclic AMP-dependent transcription factor ATF-2 isoform X1 [K04450]
  TP53 (111527100): cellular tumor antigen p53 isoform X1 [K04451]
  AKT1 (111538340): RAC-alpha serine/threonine-protein kinase [K04456; EC 2.7.11.1]
  AKT3 (111545216): RAC-gamma serine/threonine-protein kinase isoform X1 [K04456; EC 2.7.11.1]
  AKT2 (111554120): RAC-beta serine/threonine-protein kinase isoform X1 [K04456; EC 2.7.11.1]
  CHUK (111538794): inhibitor of nuclear factor kappa-B kinase subunit alpha isoform X1 [K04467; EC 2.7.11.10]
  CCND1 (111522272): G1/S-specific cyclin-D1 [K04503]
  RHOA (111555593): transforming protein RhoA [K04513]
  ROCK1 (111553507): rho-associated protein kinase 1 isoform X1 [K04514; EC 2.7.11.39]
  IL1B (111528224): interleukin-1 beta [K04519]
  GNAO1 (111541259): guanine nucleotide-binding protein G(o) subunit alpha isoform X1 [K04534]
  GNB1 (111544570): guanine nucleotide-binding protein G(I)/G(S)/G(T) subunit beta-1 [K04536]
  GNB2 (111530203): guanine nucleotide-binding protein G(I)/G(S)/G(T) subunit beta-2 [K04537]
  GNB4 (111521415): guanine nucleotide-binding protein subunit beta-4 [K04538]
  GNB5 (111552767): guanine nucleotide-binding protein subunit beta-5 isoform X1 [K04539]
  GNG3 (111522414): guanine nucleotide-binding protein G(I)/G(S)/G(O) subunit gamma-3 [K04540]
  GNG4 (113224997): guanine nucleotide-binding protein G(I)/G(S)/G(O) subunit gamma-4 [K04541]
  GNG5 (111540329): guanine nucleotide-binding protein G(I)/G(S)/G(O) subunit gamma-5 [K04542]
  GNG7 (111534550): guanine nucleotide-binding protein G(I)/G(S)/G(O) subunit gamma-7 [K04543]
  GNG10 (111535694): guanine nucleotide-binding protein G(I)/G(S)/G(O) subunit gamma-10 [K04545]
  111551379: guanine nucleotide-binding protein G(I)/G(S)/G(O) subunit gamma-11 [K04546]
  111552373: guanine nucleotide-binding protein G(I)/G(S)/G(O) subunit gamma-11 [K04546]
  GNG13 (111524122): guanine nucleotide-binding protein G(I)/G(S)/G(O) subunit gamma-13 [K04547]
  GNGT2 (111537549): guanine nucleotide-binding protein G(I)/G(S)/G(O) subunit gamma-T2 [K04549]
  GNAI1 (111552452): guanine nucleotide-binding protein G(i) subunit alpha-1 [K04630]
  GNAI2 (111555442): guanine nucleotide-binding protein G(i) subunit alpha-2 [K04630]
  GNAI3 (111556065): guanine nucleotide-binding protein G(i) subunit alpha [K04630]
  GNAS (111555637): guanine nucleotide-binding protein G(s) subunit alpha isoform X6 [K04632]
  111555638: neuroendocrine secretory protein 55 [K04632]
  111543374: guanine nucleotide-binding protein G(q) subunit alpha [K04634]
  GNA11 (111520693): guanine nucleotide-binding protein subunit alpha-11 [K04635]
  GNA13 (111542515): guanine nucleotide-binding protein subunit alpha-13 [K04639]
  111541933: transcription factor Sp1 isoform X1 [K04684]
  RPS6KB2 (111522215): ribosomal protein S6 kinase beta-2 isoform X2 [K04688; EC 2.7.11.1]
  111537369: signal transducer and activator of transcription 3 isoform X1 [K04692]
  BID (111527587): BH3-interacting domain death agonist isoform X1 [K04726]
  NFKBIA (111524454): NF-kappa-B inhibitor alpha [K04734]
  RELA (111522422): transcription factor p65 isoform X1 [K04735]
  ITPR1 (111546970): inositol 1,4,5-trisphosphate receptor type 1 isoform X1 [K04958]
  ITPR2 (111540617): inositol 1,4,5-trisphosphate receptor type 2 isoform X1 [K04959]
  ITPR3 (111543148): inositol 1,4,5-trisphosphate receptor type 3 [K04960]
  CXCR2 (111548370): C-X-C chemokine receptor type 2 [K05050]
  IL6R (111543722): interleukin-6 receptor subunit alpha isoform X2 [K05055]
  IL10RA (111540195): interleukin-10 receptor subunit alpha [K05134]
  IL10RB (111525297): interleukin-10 receptor subunit beta isoform X4 [K05135]
  IL6 (111545050): interleukin-6 isoform X1 [K05405]
  111520807: C-C motif chemokine 3-like 1 [K05408]
  111529368: C-C motif chemokine 3 [K05408]
  113221818: C-C motif chemokine 3 [K05408]
  111539247: serine/threonine-protein kinase TBK1-like [K05410; EC 2.7.11.10]
  TBK1 (111551230): serine/threonine-protein kinase TBK1 [K05410; EC 2.7.11.10]
  IRF3 (111519959): interferon regulatory factor 3 isoform X1 [K05411]
  111526141: interferon alpha-10 [K05414]
  111537187: interferon alpha-14 [K05414]
  111537188: interferon alpha-6 [K05414]
  111537189: interferon alpha-2 [K05414]
  111537190: interferon alpha-8 [K05414]
  111537191: interferon alpha-1/13 [K05414]
  IFNB1 (111526147): interferon beta [K05415]
  VEGFA (111543089): vascular endothelial growth factor A isoform X1 [K05448]
  CX3CL1 (111541283): fractalkine isoform X1 [K05508]
  TAP1 (111528122): antigen peptide transporter 1 isoform X1 [K05653; EC 7.4.2.14]
  TAP2 (111528120): antigen peptide transporter 2 isoform X1 [K05654; EC 7.4.2.14]
  SRC (111553268): proto-oncogene tyrosine-protein kinase Src [K05704; EC 2.7.10.2]
  PTK2 (111553372): focal adhesion kinase 1 isoform X1 [K05725; EC 2.7.10.2]
  BCAR1 (111536154): breast cancer anti-estrogen resistance protein 1 isoform X1 [K05726]
  111537633: paxillin [K05760]
  PLCB3 (111522292): 1-phosphatidylinositol 4,5-bisphosphate phosphodiesterase beta-3 [K05858; EC 3.1.4.11]
  PLCB2 (111524236): 1-phosphatidylinositol 4,5-bisphosphate phosphodiesterase beta-2 isoform X1 [K05858; EC 3.1.4.11]
  PLCB4 (111546451): 1-phosphatidylinositol 4,5-bisphosphate phosphodiesterase beta-4 [K05858; EC 3.1.4.11]
  PLCB1 (111546452): 1-phosphatidylinositol 4,5-bisphosphate phosphodiesterase beta-1 isoform X1 [K05858; EC 3.1.4.11]
  CREB1 (111547676): cyclic AMP-responsive element-binding protein 1 isoform X1 [K05870]
  PTK2B (111545732): protein-tyrosine kinase 2-beta isoform X1 [K05871; EC 2.7.10.2]
  PPP3R2 (111536216): calcineurin subunit B type 2 [K06268]
  PPP3R1 (111550575): calcineurin subunit B type 1 isoform X1 [K06268]
  ITGAV (111542813): integrin alpha-V isoform X1 [K06487]
  ITGB3 (111526557): integrin beta-3 isoform X1 [K06493]
  RB1 (111523077): retinoblastoma-associated protein [K06618]
  E2F3 (111541114): transcription factor E2F3 isoform X1 [K06620]
  CDKN1A (111542983): cyclin-dependent kinase inhibitor 1 [K06625]
  MDM2 (111528609): E3 ubiquitin-protein ligase Mdm2 isoform X1 [K06643; EC 2.3.2.27]
  111525936: mamu class I histocompatibility antigen, alpha chain F [K06751]
  111527830: patr class I histocompatibility antigen, alpha chain E [K06751]
  111527873: uncharacterized protein LOC111527873 [K06751]
  111531230: HLA class I histocompatibility antigen, B alpha chain-like [K06751]
  111532532: HLA class I histocompatibility antigen, alpha chain G-like [K06751]
  111532737: LOW QUALITY PROTEIN: patr class I histocompatibility antigen, B-2 alpha chain [K06751]
  111533914: patr class I histocompatibility antigen, A-126 alpha chain isoform X1 [K06751]
  111534256: saoe class I histocompatibility antigen, A alpha chain-like [K06751]
  111534983: class I histocompatibility antigen, Gogo-C*0203 alpha chain-like [K06751]
  113220632: saoe class I histocompatibility antigen, A alpha chain-like [K06751]
  MTOR (111526309): serine/threonine-protein kinase mTOR isoform X1 [K07203; EC 2.7.11.1]
  EIF4EBP1 (111544131): eukaryotic translation initiation factor 4E-binding protein 1 isoform X1 [K07205]
  TSC1 (111523975): hamartin isoform X1 [K07206]
  TSC2 (111524144): tuberin isoform X1 [K07207]
  RHEB (111551439): GTP-binding protein Rheb [K07208]
  IKBKB (111544093): inhibitor of nuclear factor kappa-B kinase subunit beta isoform X1 [K07209; EC 2.7.11.10]
  ARHGEF12 (111540253): Rho guanine nucleotide exchange factor 12 [K07532]
  GNB3 (111555925): guanine nucleotide-binding protein G(I)/G(S)/G(T) subunit beta-3 [K07825]
  GNG2 (111549428): guanine nucleotide-binding protein G(I)/G(S)/G(O) subunit gamma-2 [K07826]
  KRAS (111540622): GTPase KRas isoform X1 [K07827]
  NRAS (111549619): GTPase NRas [K07828]
  RAC2 (111549042): ras-related C3 botulinum toxin substrate 2 [K07860]
  RAC3 (111527658): ras-related C3 botulinum toxin substrate 3 isoform X2 [K07861]
  ADCY2 (111546755): adenylate cyclase type 2 [K08042; EC 4.6.1.1]
  ADCY3 (111554419): adenylate cyclase type 3 isoform X1 [K08043; EC 4.6.1.1]
  ADCY4 (111552878): adenylate cyclase type 4 isoform X1 [K08044; EC 4.6.1.1]
  ADCY5 (111544335): adenylate cyclase type 5 [K08045; EC 4.6.1.1]
  ADCY6 (111542054): adenylate cyclase type 6 isoform X1 [K08046; EC 4.6.1.1]
  ADCY7 (111541238): adenylate cyclase type 7 isoform X1 [K08047; EC 4.6.1.1]
  ADCY8 (111549769): adenylate cyclase type 8 isoform X1 [K08048; EC 4.6.1.1]
  ADCY9 (111551667): adenylate cyclase type 9 isoform X1 [K08049; EC 4.6.1.1]
  B2M (111529486): beta-2-microglobulin isoform X1 [K08055]
  111529489: protein disulfide-isomerase A3 [K08056; EC 5.3.4.1]
  113219831: protein disulfide-isomerase A3 [K08056; EC 5.3.4.1]
  111523056: LOW QUALITY PROTEIN: calreticulin-like [K08057]
  CALR (111523829): calreticulin [K08057]
  TAPBP (111542918): TAP binding protein (tapasin) [K08058]
  111524229: cytochrome c [K08738]
  111525268: cytochrome c [K08738]
  111526887: cytochrome c [K08738]
  111528103: cytochrome c [K08738]
  111534452: cytochrome c [K08738]
  111539464: cytochrome c [K08738]
  111540111: cytochrome c [K08738]
  111541425: cytochrome c [K08738]
  111543337: cytochrome c [K08738]
  111543628: cytochrome c [K08738]
  111545049: cytochrome c [K08738]
  111551227: cytochrome c [K08738]
  111551298: cytochrome c [K08738]
  111551797: cytochrome c [K08738]
  CYCS (111551867): cytochrome c [K08738]
  111555014: cytochrome c [K08738]
  CREB5 (111551841): cyclic AMP-responsive element-binding protein 5 isoform X1 [K09047]
  CREB3L3 (111521981): cyclic AMP-responsive element-binding protein 3-like protein 3 isoform X1 [K09048]
  CREB3L2 (111524755): cyclic AMP-responsive element-binding protein 3-like protein 2 [K09048]
  CREB3 (111536760): cyclic AMP-responsive element-binding protein 3 [K09048]
  CREB3L4 (111543707): cyclic AMP-responsive element-binding protein 3-like protein 4 [K09048]
  CREB3L1 (111544982): cyclic AMP-responsive element-binding protein 3-like protein 1 [K09048]
  ATF6B (111528965): cyclic AMP-dependent transcription factor ATF-6 beta isoform X1 [K09049]
  E2F2 (111547703): transcription factor E2F2 isoform X1 [K09389]
  TRAF5 (111531090): TNF receptor-associated factor 5 isoform X1 [K09849]
  CXCL8 (111531283): interleukin-8 [K10030]
  CXCL12 (111531323): stromal cell-derived factor 1 isoform X1 [K10031]
  JAK1 (111541367): tyrosine-protein kinase JAK1 isoform X1 [K11217; EC 2.7.10.2]
  PTGS2 (111536921): prostaglandin G/H synthase 2 [K11987; EC 1.14.99.1]
  ARHGEF1 (111554072): rho guanine nucleotide exchange factor 1 isoform X1 [K12330]
  ARHGEF11 (111543819): Rho guanine nucleotide exchange factor 11 [K12331]
  CCL5 (111525412): C-C motif chemokine 5 [K12499]
  111528436: stimulator of interferon genes protein [K12654]
  113224863: stimulator of interferon genes protein [K12654]
  111520266: C-C motif chemokine 4-like [K12964]
  111529365: C-C motif chemokine 4-like [K12964]
  113221820: C-C motif chemokine 4-like [K12964]
  BAK1 (111542928): bcl-2 homologous antagonist/killer [K14021]
  111526876: C-C motif chemokine 2 isoform X1 [K14624]
  AKAP13 (111522920): A-kinase anchor protein 13 [K16529]
  NFATC2 (111521034): nuclear factor of activated T-cells, cytoplasmic 2 isoform X1 [K17332]
  NFATC3 (111541379): nuclear factor of activated T-cells, cytoplasmic 3 isoform X1 [K17333]
  NFATC4 (111552902): nuclear factor of activated T-cells, cytoplasmic 4 isoform X1 [K17334]
  ROCK2 (111532006): rho-associated protein kinase 2 [K17388; EC 2.7.11.39]
  E2F1 (111548151): transcription factor E2F1 [K17454]
  CGAS (111547444): cyclic GMP-AMP synthase isoform X1 [K17834; EC 2.7.7.86]
  PRKCB (111524197): protein kinase C beta type isoform X1 [K19662; EC 2.7.11.13]
  PRKCG (111530493): protein kinase C gamma type isoform X1 [K19663; EC 2.7.11.13]
  TAPBPL (111555957): tapasin-related protein [K28445]
